Peptidoglycan biosynthesis in Pontibacter korlensis

Class: Cell wall biogenesis. Proteins placed by automatic annotation (unreviewed entries).

Member: D-alanine--D-alanine ligase (EC 6.3.2.4). Genes: ddl (PKOR_00035, A0A0E3UVI0)
  2 D-alanine + ATP = D-alanyl-D-alanine + ADP + phosphate + H(+) [RHEA:11224]
Member: UDP-N-acetylmuramate dehydrogenase (EC 1.3.1.98). Genes: murB (PKOR_19455, A0A0E3ZHL4)
  UDP-N-acetyl-alpha-D-muramate + NADP(+) = UDP-N-acetyl-3-O-(1-carboxyvinyl)-alpha-D-glucosamine + NADPH + H(+) [RHEA:12248]
Member: glutamate racemase (EC 5.1.1.3). Genes: murI (PKOR_11415, A0A0E3ZHR5)
  L-glutamate = D-glutamate [RHEA:12813]
Member: UDP-N-acetylmuramoyl-L-alanine--D-glutamate ligase (EC 6.3.2.9). Genes: murD (PKOR_22065, A0A0E3ZI94)
  UDP-N-acetyl-alpha-D-muramoyl-L-alanine + D-glutamate + ATP = UDP-N-acetyl-alpha-D-muramoyl-L-alanyl-D-glutamate + ADP + phosphate + H(+) [RHEA:16429]
Member: UDP-N-acetylglucosamine 1-carboxyvinyltransferase (EC 2.5.1.7). Genes: murA (PKOR_17080, A0A0E3ZI76)
  phosphoenolpyruvate + UDP-N-acetyl-alpha-D-glucosamine = UDP-N-acetyl-3-O-(1-carboxyvinyl)-alpha-D-glucosamine + phosphate [RHEA:18681]
Member: UDP-N-acetylmuramate--L-alanine ligase (EC 6.3.2.8). Genes: murC (PKOR_22050, A0A0E3ZJH6)
  UDP-N-acetyl-alpha-D-muramate + L-alanine + ATP = UDP-N-acetyl-alpha-D-muramoyl-L-alanine + ADP + phosphate + H(+) [RHEA:23372]
Member: UDP-N-acetylmuramoyl-L-alanyl-D-glutamate--2,6-diaminopimelate ligase (EC 6.3.2.13). Genes: murE (PKOR_22075, A0A0E3ZIU4)
  UDP-N-acetyl-alpha-D-muramoyl-L-alanyl-D-glutamate + meso-2,6-diaminopimelate + ATP = UDP-N-acetyl-alpha-D-muramoyl-L-alanyl-gamma-D-glutamyl-meso-2,6-diaminopimelate + ADP + phosphate + H(+) [RHEA:23676]
Member: peptidoglycan glycosyltransferase (EC 2.4.99.28). Genes: mtgA (PKOR_16675, A0A0E3ZJP3)
  [GlcNAc-(1->4)-Mur2Ac(oyl-L-Ala-gamma-D-Glu-L-Lys-D-Ala-D-Ala)](n)-di-trans,octa-cis-undecaprenyl diphosphate + beta-D-GlcNAc-(1->4)-Mur2Ac(oyl-L-Ala-gamma-D-Glu-L-Lys-D-Ala-D-Ala)-di-trans,octa-cis-undecaprenyl diphosphate = [GlcNAc-(1->4)-Mur2Ac(oyl-L-Ala-gamma-D-Glu-L-Lys-D-Ala-D-Ala)](n+1)-di-trans,octa-cis-undecaprenyl diphosphate + di-trans,octa-cis-undecaprenyl diphosphate + H(+) [RHEA:23708]
Member: UDP-N-acetylmuramoyl-tripeptide--D-alanyl-D-alanine ligase (EC 6.3.2.10). Genes: murF (PKOR_04935, A0A0E3ZF46)
  D-alanyl-D-alanine + UDP-N-acetyl-alpha-D-muramoyl-L-alanyl-gamma-D-glutamyl-meso-2,6-diaminopimelate + ATP = UDP-N-acetyl-alpha-D-muramoyl-L-alanyl-gamma-D-glutamyl-meso-2,6-diaminopimeloyl-D-alanyl-D-alanine + ADP + phosphate + H(+) [RHEA:28374]
Member: phospho-N-acetylmuramoyl-pentapeptide-transferase (EC 2.7.8.13). Genes: mraY (PKOR_22070, A0A0E3ZH39)
  UDP-N-acetyl-alpha-D-muramoyl-L-alanyl-gamma-D-glutamyl-meso-2,6-diaminopimeloyl-D-alanyl-D-alanine + di-trans,octa-cis-undecaprenyl phosphate = di-trans,octa-cis-undecaprenyl diphospho-N-acetyl-alpha-D-muramoyl-L-alanyl-D-glutamyl-meso-2,6-diaminopimeloyl-D-alanyl-D-alanine + UMP [RHEA:28386]
Member: undecaprenyldiphospho-muramoylpentapeptide beta-N-acetylglucosaminyltransferase (EC 2.4.1.227). Genes: murG (PKOR_22055, A0A0E3UZE8)
  di-trans,octa-cis-undecaprenyl diphospho-N-acetyl-alpha-D-muramoyl-L-alanyl-D-glutamyl-meso-2,6-diaminopimeloyl-D-alanyl-D-alanine + UDP-N-acetyl-alpha-D-glucosamine = di-trans,octa-cis-undecaprenyl diphospho-[N-acetyl-alpha-D-glucosaminyl-(1->4)]-N-acetyl-alpha-D-muramoyl-L-alanyl-D-glutamyl-meso-2,6-diaminopimeloyl-D-alanyl-D-alanine + UDP + H(+) [RHEA:31227]
Other members. Genes: PKOR_13040 (A0A0E3ZG96), PKOR_18365 (A0A0E3ZHU5)
